EMBL GEMs Corynebacterium bovis DSM 20582 CIP 54 80: Tyrosine metabolism
Organism: Corynebacterium bovis DSM 20582 CIP 54 80
3 reactions and 2 genes.
The model file names no subsystems; reactions are grouped by the subsystem or pathway that their identifiers have in BiGG, VMH, KEGG or MetaCyc, so a group may be only a fragment of its pathway.

reaction | equation | compartment | EC | gene rule | PMID
5 carboxymethyl 2 hydroxymuconate delta isomerase | 5-Carboxymethyl-2-hydroxymuconate => 5-Carboxy-2-oxohept-3-enedioate | cytosol | 5.3.3.10 | - | -
2-hydroxyhepta-2,4-diene-1,7-dioate isomerase | 2-Hydroxyhepta-2-4-dienedioate <=> 2-Oxohept-3-ene-1,7-dioate | cytosol | - | WP_029158055.1 | -
2-oxo-hept-3-ene-1,7-dioate hydratase | H2O + 2-Oxohept-3-ene-1,7-dioate => 2,4-Dihydroxyhept-2-enedioate | cytosol | 4.2.1.- | hpaH | -

Genes: WP_029158055.1, hpaH